MapMan bin: Amino acid metabolism > pyruvate group amino acid biosynthesis > pyruvate-derived amino acids > valine/leucine/isoleucine aminotransferase
Species: Manihot esculenta
Database: MapMan bin assignment (MapMan store resource 540)
Identifier: 4.3.2.4
Parent bin: Amino acid metabolism > pyruvate group amino acid biosynthesis > pyruvate-derived amino acids

Genes assigned to this bin (6):
- LOC110605897 (branched-chain-amino-acid aminotransferase 2, chloroplastic)
- LOC110606928 (branched-chain amino acid aminotransferase 2, chloroplastic)
- LOC110614661 (branched-chain-amino-acid aminotransferase 2, chloroplastic)
- LOC110614665 (branched-chain-amino-acid aminotransferase 2, chloroplastic)
- LOC110628677 (branched-chain amino acid aminotransferase 2, chloroplastic)
- LOC110628991 (branched-chain amino acid aminotransferase 2, chloroplastic)
